Assembly of pre-replication complex

Organism: Zea mays
Source: Plant Reactome R-ZMA-9640882

Inferred computationally, by protein orthology, from the curated rice pathway; names of forms and residue numbers follow that pathway's proteins.

Part of: G1/S transition

Steps (the source gives no order; links and order are inferred where one step's product is used by another):

Reaction 1: Binding of ORC at replication origin
Inputs: ATP + ORC1-6 + origin of replication
Outputs: Origin of replication:ORC1-6
Takes place in: nucleoplasm
Where:
  ORC1-6 = complex of Ghost homologue of ORC1, orc2, Ghost homologue of ORC3, LOC541939, LOC542079, LOC100284755
  Origin of replication:ORC1-6 = complex of ORC1-6, origin of replication
Next: step 2

Reaction 2: Recruitment of Cdc6 and CDT1
Inputs: CDT1 + Homologues of CDC6 + Origin of replication:ORC1-6
Outputs: ORC:origin:CDT1:Cdc6
Takes place in: nucleoplasm
Where:
  CDT1 = any of LOC103638085, Homologues of CDT1
  Homologues of CDT1 = any of LOC100274350, LOC100383008, LOC100280492
  Homologues of CDC6 = any of LOC100382678, LOC100274219
  ORC:origin:CDT1:Cdc6 = complex of CDT1, Homologues of CDC6, Origin of replication:ORC1-6
Next: step 3

Reaction 3: Loading of MCM2-7
Inputs: MCM2-7 + ATP + ORC:origin:CDT1:Cdc6
Outputs: ADP + Pre-RC + CDT1
Takes place in: nucleoplasm
Where:
  MCM2-7 = complex of LOC100501077, Homologues of MCM3, Homologues of MCM4, Homologues of MCM5, Homologues of MCM6, Homologues of MCM7
  Homologues of MCM3 = any of LOC100193296, ROA2
  Homologues of MCM4 = any of LOC100281587, LOC100383139
  Homologues of MCM5 = any of LOC100304310, LOC100216891
  Homologues of MCM6 = any of LOC542206, LOC100279753
  Homologues of MCM7 = any of MCM7, LOC100273978
  Pre-RC = complex of 2 MCM2-7, ORC1-6, Homologues of CDC6
Next: step 2
Leads on, in another pathway, to: Displacement of CDC6 from pre-replication complex (in Activation of pre-replication complex); MCM2-7 mediated fork unwinding (in DNA replication Initiation)

Genes (21): LOC100193296, LOC100216891, LOC100273978, LOC100274219, LOC100274350, LOC100279753, LOC100280492, LOC100281587, LOC100284755, LOC100304310, LOC100382678, LOC100383008, LOC100383139, LOC100501077, LOC103638085, LOC541939, LOC542079, LOC542206, MCM7, ROA2, orc2